Organism: Bizionia saleffrena. Proteins placed by automatic annotation (unreviewed entries).

Member: 3-deoxy-8-phosphooctulonate synthase (EC 2.5.1.55). Genes: kdsA (ES676_07510, A0A8H2QLP2)
  D-arabinose 5-phosphate + phosphoenolpyruvate + H2O = 3-deoxy-alpha-D-manno-2-octulosonate-8-phosphate + phosphate [RHEA:14053]

Pathway: lipopolysaccharide biosynthesis (bacterial outer membrane biogenesis) in Bizionia saleffrena.
